Ubiquinone biosynthesis in Alkalimonas amylolytica

Class: Cofactor biosynthesis. Proteins placed by automatic annotation (unreviewed entries).

Member: chorismate lyase (EC 4.1.3.40). Genes: ubiC (SAMN04488051_106125, A0A1H4DZL1)
  chorismate = 4-hydroxybenzoate + pyruvate [RHEA:16505]
Member: 4-hydroxybenzoate polyprenyltransferase (EC 2.5.1.39). Genes: ubiA (SAMN04488051_106124, A0A1H4DZI7)
  all-trans-octaprenyl diphosphate + 4-hydroxybenzoate = 4-hydroxy-3-(all-trans-octaprenyl)benzoate + diphosphate [RHEA:27782]
Member: 2-methoxy-6-polyprenyl-1,4-benzoquinol methylase (EC 2.1.1.201); demethylmenaquinone methyltransferase (EC 2.1.1.163). Genes: ubiE (SAMN04488051_107118, A0A1H4ELM8)
  a 2-methoxy-6-(all-trans-polyprenyl)benzene-1,4-diol + S-adenosyl-L-methionine = a 5-methoxy-2-methyl-3-(all-trans-polyprenyl)benzene-1,4-diol + S-adenosyl-L-homocysteine + H(+) [RHEA:28286]
  a 2-demethylmenaquinol + S-adenosyl-L-methionine = a menaquinol + S-adenosyl-L-homocysteine + H(+) [RHEA:42640]
Member: 4-hydroxy-3-polyprenylbenzoate decarboxylase (EC 4.1.1.98). Genes: ubiD (SAMN04488051_10727, A0A1H4EHY1)
  a 4-hydroxy-3-(all-trans-polyprenyl)benzoate + H(+) = a 2-(all-trans-polyprenyl)phenol + CO2 [RHEA:41680]
Member: 3-demethylubiquinol 3-O-methyltransferase (EC 2.1.1.64); 2-polyprenyl-6-hydroxyphenol methylase (EC 2.1.1.222). Genes: ubiG (SAMN04488051_11225, A0A1H4FPI6)
  a 3-demethylubiquinol + S-adenosyl-L-methionine = a ubiquinol + S-adenosyl-L-homocysteine + H(+) [RHEA:44380]
  a 3-(all-trans-polyprenyl)benzene-1,2-diol + S-adenosyl-L-methionine = a 2-methoxy-6-(all-trans-polyprenyl)phenol + S-adenosyl-L-homocysteine + H(+) [RHEA:31411]
Other members. Genes: ubiU (SAMN04488051_102243, A0A1H3ZL96), ubiV (SAMN04488051_102244, A0A1H3ZLB6), ubiT (SAMN04488051_102242, A0A1H3ZLG3), ubiK (SAMN04488051_105185, A0A1H4DCU0), SAMN04488051_10630 (A0A1H4DTX3), ubiB (SAMN04488051_107116, A0A1H4EL77), ubiJ (SAMN04488051_107117, A0A1H4EMR1), SAMN04488051_1086 (A0A1H4EUE9), SAMN04488051_1087 (A0A1H4EUU9)
